EMBL GEMs Mucilaginibacter pedocola TBZ30: Vitamins and Cofactor Biosynthesis
Organism: Mucilaginibacter pedocola TBZ30
7 reactions and 8 genes.
The model file names no subsystems; reactions are grouped by the subsystem or pathway that their identifiers have in BiGG, VMH, KEGG or MetaCyc, so a group may be only a fragment of its pathway.

1. Acyl Carrier Protein Synthase, EC 3.6.1.-
   CoA + H2O → 2 H+ + Pantetheine 4'-phosphate + Adenosine 3',5'-bisphosphate  (cytosol)
   Genes: WP_078348619.1

2. Oxygen Independent coproporphyrinogen-III oxidase
   2 S-Adenosyl-L-methionine + Coproporphyrinogen III + 2 NADPH + 2 Ferredoxin (oxidized form 4:2) → 2 CO2 + 2 5'-Deoxyadenosine + 2 H+ + 2 L-Methionine + 2 NADP+ + Protoporphyrinogen IX + 2 Ferredoxin (reduced form 4:2)  (cytosol)
   Genes: WP_078349009.1

3. Futalosine synthase
   Chorismate + H+ + IMP + Phosphoenolpyruvate → CO2 + 2 Phosphate + Pyruvate + Futalosine  (cytosol)
   Genes: WP_078346287.1

4. Futalosine hydrolase, EC 3.2.2.26
   H2O + Futalosine → Hypoxanthine + De-hypoxanthine futalosine  (cytosol)
   Genes: WP_078350205.1

5. Dehypoxanthinylfutalosine cyclase
   2 S-Adenosyl-L-methionine + 2 Flavodoxin reduced + De-hypoxanthine futalosine → 2 5'-Deoxyadenosine + 2 Flavodoxin semi oxidized + 2 L-Methionine + Cyclic de-hypoxanthine futalosine  (cytosol)
   Genes: WP_078346285.1 or WP_078348427.1

6. 1,4-dihydroxy-6-naphthoate synthase
   Cyclic de-hypoxanthine futalosine → 1,4-Dihydroxy-2-naphthoate + D-Glyceraldehyde  (cytosol)
   Genes: WP_078350204.1

7. Phosphopantothenate-cysteine ligase, EC 6.3.2.5
   D-4'-Phosphopantothenate + CTP + L-Cysteine → N-((R)-4-Phosphopantothenoyl)-L-cysteine + CDP + H+ + Phosphate  (cytosol)
   Genes: WP_078349604.1